Carnitine biosynthesis in Colletotrichum shisoi

Class: Amine and polyamine biosynthesis. Proteins placed by automatic annotation (unreviewed entries).

Other members. Genes: Cbs-1 (CSHISOI_04326, A0A5Q4BXM3)
